# Base excision repair - Ezakiella coagulans
KEGG pathway ecou03410
Organism: Ezakiella coagulans (Prokaryotes > Bacteria > other Bacillota > Ezakiella)
Projected from a reference pathway through KEGG orthologs, so not all of it need apply to this organism.
Class: Genetic Information Processing > Replication and repair

Base excision repair (BER) is the predominant DNA damage repair pathway for the processing of small base lesions, derived from oxidation and alkylation damages. BER is normally defined as DNA repair initiated by lesion-specific DNA glycosylases and completed by either of the two sub-pathways: short-patch BER where only one nucleotide is replaced and long-patch BER where 2-13 nucleotides are replaced. Each sub-pathway of BER relies on the formation of protein complexes that assemble at the site of the DNA lesion and facilitate repair in a coordinated fashion. This process of complex formation appears to provide an increase in specificity and efficiency to the BER pathway, thereby facilitating the maintenance of genome integrity by preventing the accumulation of highly toxic repair intermediates.

## Genes
  M1R54_04070: hypothetical protein [K03660; EC 3.2.2.-, 4.2.99.18]
  nth (M1R54_08770): endonuclease III [K10773; EC 3.2.2.-, 4.2.99.18]
  M1R54_06090: uracil-DNA glycosylase [K03648; EC 3.2.2.27]
  M1R54_04590: DNA-3-methyladenine glycosylase [K01247; EC 3.2.2.21]
  M1R54_06575: exodeoxyribonuclease III [K01142; EC 3.1.11.2]
  M1R54_02275: deoxyribonuclease IV [K01151; EC 3.1.21.2]
  recJ (M1R54_00350): single-stranded-DNA-specific exonuclease RecJ [K07462; EC 3.1.-.-]
  ligA (M1R54_01720): NAD-dependent DNA ligase LigA [K01972; EC 6.5.1.2]
